Lipid IV(A) biosynthesis in Idiomarina ramblicola

Class: Glycolipid biosynthesis. Proteins placed by automatic annotation (unreviewed entries).

Sub-pathway: lipid IV(A) from (3R)-3-hydroxytetradecanoyl-[acyl-carrier-protein] and UDP-N-acetyl-alpha-D-glucosamine
Step 1 of 6: acyl-[acyl-carrier-protein]--UDP-N-acetylglucosamine O-acyltransferase (EC 2.3.1.129). Genes: lpxA (CWI78_07680, A0A432YYY1)
  a (3R)-hydroxyacyl-[ACP] + UDP-N-acetyl-alpha-D-glucosamine = a UDP-3-O-[(3R)-3-hydroxyacyl]-N-acetyl-alpha-D-glucosamine + holo-[ACP] [RHEA:67812]
Step 2 of 6: UDP-3-O-acyl-N-acetylglucosamine deacetylase (EC 3.5.1.108). Genes: lpxC (CWI78_05045, A0A432Z1Y5)
  a UDP-3-O-[(3R)-3-hydroxyacyl]-N-acetyl-alpha-D-glucosamine + H2O = a UDP-3-O-[(3R)-3-hydroxyacyl]-alpha-D-glucosamine + acetate [RHEA:67816]
Step 4 of 6: UDP-2,3-diacylglucosamine diphosphatase (EC 3.6.1.54). Genes: lpxH (CWI78_10455, A0A432YVA6)
  UDP-2-N,3-O-bis[(3R)-3-hydroxytetradecanoyl]-alpha-D-glucosamine + H2O = 2-N,3-O-bis[(3R)-3-hydroxytetradecanoyl]-alpha-D-glucosaminyl 1-phosphate + UMP + 2 H(+) [RHEA:25213]
Step 6 of 6: tetraacyldisaccharide 4'-kinase (EC 2.7.1.130). Genes: lpxK (CWI78_01810, A0A432Z5T6)
  a lipid A disaccharide + ATP = a lipid IVA + ADP + H(+) [RHEA:67840]
